Ubiquinone and other terpenoid-quinone biosynthesis in Streptococcus vaginalis
Subsystem of 2748301.3 (emmamglass/ProbioticsAndWomensHealth), a genome-scale metabolic model of Streptococcus vaginalis. It holds 12 reactions and 10 genes.
The model file names no subsystems; reactions are grouped by the subsystem or pathway that their identifiers have in BiGG, VMH, KEGG or MetaCyc, so a group may be only a fragment of its pathway.
The model names genes by KEGG entries, such as mdv:C5Q96_00430. These are probably homologs, not this organism's own genes.

1. Tyrosine Transaminase (rxn37937_c), EC 2.6.1.1, 2.6.1.5, 2.6.1.57
   L-Tyrosine + 2-Oxoglutarate ⇌ L-Glutamate + p-hydroxyphenylpyruvate  (cytosol)
   Genes: mdv:C5Q96_00430

2. 5-Enolpyruvoyl-6-Hydroxy-2-Succinylcyclohex-3-Ene-1-Carboxylate Pyruvate-Lyase [(1R,6R)-6-Hydroxy-2-Succinylcyclohexa-2,4-Diene-1-Carboxylate-Forming] (rxn25492_c), EC 4.2.99.20
   2-Succinyl-5-enolpyruvyl-6-hydroxy-3-cyclohexene-1-carboxylate → SHCHC + Pyruvate  (cytosol)
   Genes: pros:CHL67_10000

3. R05614 (rxn32357_c), EC 2.1.1.64
   2-Octaprenyl-3-methyl-5-hydroxy-6-methoxy-1,4-benzoquinone + S-Adenosyl-L-methionine ⇌ Ubiquinone-8 + S-Adenosyl-homocysteine + 3 H+  (cytosol)
   Genes: asi:ASU2_01485 or cey:CleRT_12670

4. S-Adenosyl-L-Methionine:3-(All-Trans-Octaprenyl)Benzene-1,2-Diol 2-O-Methyltransferase (rxn03395_c), EC 2.1.1.222
   2-Octaprenyl-6-hydroxyphenol + S-Adenosyl-L-methionine ⇌ 2-Octaprenyl-6-methoxyphenol + S-Adenosyl-homocysteine + H+  (cytosol)
   Genes: asi:ASU2_01485 or cey:CleRT_12670

5. S-Adenosyl-L-Methionine:3-Polyprenylcatechol 1-O-Methyltransferase; (rxn33220_c), EC 2.1.1.-, 2.1.1.222
   3-Polyprenylcatechol + S-Adenosyl-L-methionine ⇌ 2-Polyprenyl-6-methoxyphenol + S-Adenosyl-homocysteine + H+  (cytosol)
   Genes: asi:ASU2_01485 or cey:CleRT_12670

6. R08781 (rxn15785_c), EC 2.1.1.114, 2.1.1.64
   2-Polyprenyl-3-methyl-5-hydroxy-6-methoxy-1,4-benzoquinone + S-Adenosyl-L-methionine ⇌ S-Adenosyl-homocysteine + Q  (cytosol)
   Genes: asi:ASU2_01485 or cey:CleRT_12670

7. R08774 (rxn15783_c), EC 2.1.1.201
   2-Polyprenyl-6-methoxy-1,4-benzoquinone + S-Adenosyl-L-methionine ⇌ 2-Polyprenyl-3-methyl-6-methoxy-1,4-benzoquinone + S-Adenosyl-homocysteine + H+  (cytosol)
   Genes: eft:M395_10790

8. S-Adenosyl-L-Methione:Demethylmenaquinone Methyltransferase (rxn06831_c), EC 2.1.1.163
   2dmmq7 + S-Adenosyl-L-methionine ⇌ mql7 + S-Adenosyl-homocysteine + H+  (cytosol)
   Genes: eft:M395_10790

9. S-adenosyl-L-methione:demethylmenaquinol methyltransferase (rxn16584_c), EC 2.1.1.163
   Demethylmenaquinol + S-Adenosyl-L-methionine ⇌ Menaquinol + S-Adenosyl-homocysteine + H+  (cytosol)
   Genes: eft:M395_10790

10. Nadh:Menaquinone Oxidoreductase (rxn11156_c), EC 1.6.5.2
   NADH + H+ + mql7 ⇌ NAD + Menaquinol  (cytosol)
   Genes: sanc:SANR_1469 or muh:HYN43_002975 or chk:D4L85_04690 or sang:SAIN_1538 or scg:SCI_1385

11. rxn03397_c, EC 2.1.1.201
   2-Octaprenyl-6-methoxy-1,4-benzoquinone + S-Adenosyl-L-methionine → 2-Octaprenyl-3-methyl-6-methoxy-1,4-benzoquinone + S-Adenosyl-homocysteine + H+  (cytosol)
   Genes: eft:M395_10790

12. rxn04674 (rxn04674_c), EC 2.1.1.163
   Demethylphylloquinone + S-Adenosyl-L-methionine → Vitamin K1 + S-Adenosyl-homocysteine + H+  (cytosol)
   Genes: eft:M395_10790

Genes: mdv:C5Q96_00430, pros:CHL67_10000, asi:ASU2_01485, cey:CleRT_12670, eft:M395_10790, sanc:SANR_1469, muh:HYN43_002975, chk:D4L85_04690, sang:SAIN_1538, scg:SCI_1385